A KEGG organism pathway
Organism: Buceros rhinoceros silvestris (rhinoceros hornbill) (Eukaryotes > Animals > Birds > other Telluraves)
Derived from the reference map by orthology, which does not show that the pathway is active here.

[Reaction sequence 1]
1) L-Glutamate => 4-Aminobutanoate. L-Glutamate <=> 4-Aminobutanoate + CO2 (R00261, EC 4.1.1.15). Catalysed by glutamate decarboxylase: GAD1 (104491383), 104492080.
2) 4-Aminobutanoate <=> Succinate semialdehyde. 4-Aminobutanoate + 2-Oxoglutarate <=> Succinate semialdehyde + L-Glutamate (R01648, EC 2.6.1.19). Catalysed by 4-aminobutyrate aminotransferase / (S)-3-amino-2-methylpropionate transaminase: ABAT (104493289).
3) Succinate semialdehyde => Succinate. Succinate semialdehyde + NAD+ + H2O <=> Succinate + NADH + H+ (R00713, EC 1.2.1.24). Catalysed by succinate-semialdehyde dehydrogenase: ALDH5A1 (104498184).

[Reaction sequence 2 (genes listed for only part of it)]
1) Acetyl-CoA <=> Acetoacetyl-CoA. 2 Acetyl-CoA <=> CoA + Acetoacetyl-CoA (R00238, EC 2.3.1.9). Catalysed by acetyl-CoA C-acetyltransferase: ACAT1 (104491578), ACAT2 (104496107).
2) Acetoacetyl-CoA + Acetyl-CoA => (S)-3-Hydroxy-3-methylglutaryl-CoA. (S)-3-Hydroxy-3-methylglutaryl-CoA + CoA <=> Acetyl-CoA + H2O + Acetoacetyl-CoA (R01978, EC 2.3.3.10). Catalysed by hydroxymethylglutaryl-CoA synthase: HMGCS1 (104501348).
3) (S)-3-Hydroxy-3-methylglutaryl-CoA => Acetoacetate + Acetyl-CoA. (S)-3-Hydroxy-3-methylglutaryl-CoA <=> Acetyl-CoA + Acetoacetate (R01360, EC 4.1.3.4). Catalysed by hydroxymethylglutaryl-CoA lyase: 104496912, HMGCL (104499166).
4) Acetoacetate <=> (R)-3-Hydroxybutanoate. (R)-3-Hydroxybutanoate + NAD+ <=> Acetoacetate + NADH + H+ (R01361, EC 1.1.1.30). Catalysed by 3-hydroxybutyrate dehydrogenase: 104500602, 104501315.
5) From the product of step 3: Acetoacetate => Acetone. Reaction R01366. No gene is listed for this step.

[Further reactions]
- Acetoacetate <=> Acetoacetyl-CoA. Succinyl-CoA + Acetoacetate <=> Succinate + Acetoacetyl-CoA (R00410, EC 2.8.3.5). Catalysed by 3-oxoacid CoA-transferase: OXCT1 (104496890).
- Acetoacetate => Acetoacetyl-CoA. ATP + Acetoacetate + CoA <=> AMP + Diphosphate + Acetoacetyl-CoA (R01357, EC 6.2.1.16). Catalysed by acetoacetyl-CoA synthetase: AACS (104498107).
- Butanoyl-CoA => Crotonoyl-CoA. Butanoyl-CoA + FAD <=> FADH2 + Crotonoyl-CoA (R01175, EC 1.3.8.1). Catalysed by butyryl-CoA dehydrogenase: ACADS (104495262).
- Butanoic acid => Butanoyl-CoA. ATP + Butanoic acid + CoA <=> AMP + Diphosphate + Butanoyl-CoA (R01176, EC 6.2.1.2). Catalysed by medium-chain acyl-CoA synthetase: 104488118, ACSM4 (104488617), 104500874, 104500875.
- Crotonoyl-CoA <=> (S)-3-Hydroxybutanoyl-CoA. (S)-3-Hydroxybutanoyl-CoA <=> Crotonoyl-CoA + H2O (R03026, EC 4.2.1.17). Catalysed by enoyl-CoA hydratase: ECHS1 (104491894); enoyl-CoA hydratase / 3-hydroxyacyl-CoA dehydrogenase / 3,2-trans-enoyl-CoA isomerase: EHHADH (104495582); enoyl-CoA hydratase / long-chain 3-hydroxyacyl-CoA dehydrogenase: HADHA (104493296).
- (S)-3-Hydroxybutanoyl-CoA <=> Acetoacetyl-CoA. (S)-3-Hydroxybutanoyl-CoA + NAD+ <=> Acetoacetyl-CoA + NADH + H+ (R01975, EC 1.1.1.35). Catalysed by 3-hydroxyacyl-CoA dehydrogenase: HADH (104496256); enoyl-CoA hydratase / 3-hydroxyacyl-CoA dehydrogenase / 3,2-trans-enoyl-CoA isomerase: EHHADH.
- 2-Oxoglutarate => 2-Hydroxyglutarate. 2-Hydroxyglutarate + FAD <=> 2-Oxoglutarate + FADH2 (R03534, EC 1.1.99.2). Catalysed by 2-hydroxyglutarate dehydrogenase: L2HGDH (104489907).

[Compounds on the reference map, across all species]
Pyruvate; Acetyl-CoA; L-Glutamate; 2-Oxoglutarate; Succinate; Succinyl-CoA; Fumarate; Methanol; Butanoyl-CoA; Acetoacetate; Acetone; Succinate semialdehyde; Butanoic acid; Acetoacetyl-CoA; 4-Aminobutanoate; (S)-3-Hydroxy-3-methylglutaryl-CoA; (R)-Malate; Diacetyl; (R)-Acetoin; Crotonoyl-CoA; 4-Hydroxybutanoic acid; (R)-3-Hydroxybutanoate; (S)-3-Hydroxybutanoyl-CoA; Maleic acid; Butanal; (S)-Acetoin; Propan-2-ol; Vinylacetyl-CoA; Glutaconyl-1-CoA; Butanoylphosphate; 2-Hydroxyglutarate; (R,R)-Butane-2,3-diol; (S,S)-Butane-2,3-diol; 2-Hydroxyglutaryl-CoA; (R)-3-Hydroxybutanoyl-CoA; (R)-3-((R)-3-Hydroxybutanoyloxy)butanoate; (S)-2-Acetolactate; 1-Butanol; Poly-beta-hydroxybutyrate; 3-Butynoate; 3-Butyn-1-al; 3-Butyn-1-ol; 4-Hydroxybutyryl-CoA; Methyl acetate; meso-2,3-Butanediol; Propane; Butane

This pathway is Butanoate metabolism - Buceros rhinoceros silvestris (rhinoceros hornbill).
KEGG pathway brhi00650
Class: Metabolism > Carbohydrate metabolism

[Modules complete in this genome]
- GABA (gamma-Aminobutyrate) shunt (M00027)

[Related pathways]
- Glycolysis / Gluconeogenesis; Citrate cycle (TCA cycle); Alanine, aspartate and glutamate metabolism; Arginine and proline metabolism; Pyruvate metabolism; Vitamin B6 metabolism
